IMP biosynthesis via de novo pathway in Lyngbya aestuarii BL J

Class: Purine metabolism. Proteins placed by automatic annotation (unreviewed entries).

Sub-pathway: IMP from 5-formamido-1-(5-phospho-D-ribosyl)imidazole-4-carboxamide
Step 1 of 1: IMP cyclohydrolase (EC 3.5.4.10); phosphoribosylaminoimidazolecarboxamide formyltransferase (EC 2.1.2.3). Genes: purH (M595_0205, U7QPC1)
  IMP + H2O = 5-formamido-1-(5-phospho-D-ribosyl)imidazole-4-carboxamide [RHEA:18445]
  (6R)-10-formyltetrahydrofolate + 5-amino-1-(5-phospho-beta-D-ribosyl)imidazole-4-carboxamide = 5-formamido-1-(5-phospho-D-ribosyl)imidazole-4-carboxamide + (6S)-5,6,7,8-tetrahydrofolate [RHEA:22192]

Sub-pathway: N(1)-(5-phospho-D-ribosyl)glycinamide from 5-phospho-alpha-D-ribose 1-diphosphate
Step 1 of 2: amidophosphoribosyltransferase (EC 2.4.2.14). Genes: purF (M595_1918, U7QJH7)
  5-phospho-beta-D-ribosylamine + L-glutamate + diphosphate = 5-phospho-alpha-D-ribose 1-diphosphate + L-glutamine + H2O [RHEA:14905]
Step 2 of 2: phosphoribosylamine--glycine ligase (EC 6.3.4.13). Genes: purD (M595_3416, U7QH67)
  5-phospho-beta-D-ribosylamine + glycine + ATP = N(1)-(5-phospho-beta-D-ribosyl)glycinamide + ADP + phosphate + H(+) [RHEA:17453]

Sub-pathway: N(2)-formyl-N(1)-(5-phospho-D-ribosyl)glycinamide from N(1)-(5-phospho-D-ribosyl)glycinamide (10-formyl THF route)
Step 1 of 1: phosphoribosylglycinamide formyltransferase 1 (EC 2.1.2.2). Genes: purN (M595_0313, U7QRF6)
  N(1)-(5-phospho-beta-D-ribosyl)glycinamide + (6R)-10-formyltetrahydrofolate = N(2)-formyl-N(1)-(5-phospho-beta-D-ribosyl)glycinamide + (6S)-5,6,7,8-tetrahydrofolate + H(+) [RHEA:15053]

Sub-pathway: 5-amino-1-(5-phospho-D-ribosyl)imidazole from N(2)-formyl-N(1)-(5-phospho-D-ribosyl)glycinamide
Step 1 of 2: phosphoribosylformylglycinamidine synthase (EC 6.3.5.3). Genes: purS (M595_0477, U7QT17)
  N(2)-formyl-N(1)-(5-phospho-beta-D-ribosyl)glycinamide + L-glutamine + ATP + H2O = 2-formamido-N(1)-(5-O-phospho-beta-D-ribosyl)acetamidine + L-glutamate + ADP + phosphate + H(+) [RHEA:17129]
Step 1 of 2: phosphoribosylformylglycinamidine synthase (EC 6.3.5.3); glutaminase (EC 3.5.1.2). Genes: purQ (M595_0476, U7QNV6)
  N(2)-formyl-N(1)-(5-phospho-beta-D-ribosyl)glycinamide + L-glutamine + ATP + H2O = 2-formamido-N(1)-(5-O-phospho-beta-D-ribosyl)acetamidine + L-glutamate + ADP + phosphate + H(+) [RHEA:17129]
  L-glutamine + H2O = L-glutamate + NH4(+) [RHEA:15889]
Step 2 of 2: phosphoribosylformylglycinamidine cyclo-ligase (EC 6.3.3.1). Genes: purM (M595_3462, U7QF55)
  2-formamido-N(1)-(5-O-phospho-beta-D-ribosyl)acetamidine + ATP = 5-amino-1-(5-phospho-beta-D-ribosyl)imidazole + ADP + phosphate + H(+) [RHEA:23032]

Sub-pathway: 5-amino-1-(5-phospho-D-ribosyl)imidazole-4-carboxylate from 5-amino-1-(5-phospho-D-ribosyl)imidazole (N5-CAIR route)
Step 1 of 2: 5-(carboxyamino)imidazole ribonucleotide synthase (EC 6.3.4.18). Genes: purK (M595_0319, U7QNY1)
  5-amino-1-(5-phospho-beta-D-ribosyl)imidazole + hydrogencarbonate + ATP = 5-carboxyamino-1-(5-phospho-D-ribosyl)imidazole + ADP + phosphate + 2 H(+) [RHEA:19317]
Step 2 of 2: 5-(carboxyamino)imidazole ribonucleotide mutase (EC 5.4.99.18). Genes: purE (M595_3827, U7QE99)
  5-carboxyamino-1-(5-phospho-D-ribosyl)imidazole + H(+) = 5-amino-1-(5-phospho-D-ribosyl)imidazole-4-carboxylate [RHEA:13193]

Sub-pathway: 5-amino-1-(5-phospho-D-ribosyl)imidazole-4-carboxamide from 5-amino-1-(5-phospho-D-ribosyl)imidazole-4-carboxylate
Step 1 of 2: phosphoribosylaminoimidazolesuccinocarboxamide synthase (EC 6.3.2.6). Genes: purC (M595_5791, U7Q902)
  5-amino-1-(5-phospho-D-ribosyl)imidazole-4-carboxylate + L-aspartate + ATP = (2S)-2-[5-amino-1-(5-phospho-beta-D-ribosyl)imidazole-4-carboxamido]succinate + ADP + phosphate + 2 H(+) [RHEA:22628]
Step 2 of 2: adenylosuccinate lyase (EC 4.3.2.2). Genes: purB (M595_1702, U7QJX4)
  N(6)-(1,2-dicarboxyethyl)-AMP = fumarate + AMP [RHEA:16853]
  (2S)-2-[5-amino-1-(5-phospho-beta-D-ribosyl)imidazole-4-carboxamido]succinate = 5-amino-1-(5-phospho-beta-D-ribosyl)imidazole-4-carboxamide + fumarate [RHEA:23920]

Sub-pathway: formate from 10-formyl-5,6,7,8-tetrahydrofolate
Step 1 of 1: formyltetrahydrofolate deformylase (EC 3.5.1.10). Genes: purU (M595_3389, U7QFG9)
  (6R)-10-formyltetrahydrofolate + H2O = (6S)-5,6,7,8-tetrahydrofolate + formate + H(+) [RHEA:19833]
